Organism: Delftia acidovorans SPH-1. Proteins placed by automatic annotation (unreviewed entries).

Member: phosphoenolpyruvate carboxykinase (GTP) (EC 4.1.1.32). Genes: pckG (Daci_0114, A9BQQ8)
  oxaloacetate + GTP = phosphoenolpyruvate + GDP + CO2 [RHEA:10388]
Member: pyruvate, water dikinase (EC 2.7.9.2). Genes: Daci_5064 (A9BMZ8)
  pyruvate + ATP + H2O = phosphoenolpyruvate + AMP + phosphate + 2 H(+) [RHEA:11364]
Member: glucose-6-phosphate isomerase (EC 5.3.1.9). Genes: pgi (Daci_5598, A9BXF1), pgi (Daci_5674, A9BXM6)
  alpha-D-glucose 6-phosphate = beta-D-fructose 6-phosphate [RHEA:11816]

Pathway: gluconeogenesis (carbohydrate biosynthesis) in Delftia acidovorans SPH-1.
